MapMan bin: RNA processing > organelle machinery > post-transcriptional gene expression regulation
Species: Digitaria exilis
Database: MapMan bin assignment (PLAZA 5.0)
Identifier: 16.11.5
Parent bin: RNA processing > organelle machinery
Child terms with annotated genes: RNA processing > organelle machinery > post-transcriptional gene expression regulation > plastidial mRNA chaperone (RLSB/BSF) (2); RNA processing > organelle machinery > post-transcriptional gene expression regulation > plastidial mRNA processing factor (SOT5) (2); RNA processing > organelle machinery > post-transcriptional gene expression regulation > plastidial mRNA processing factor (CRP1) (2); RNA processing > organelle machinery > post-transcriptional gene expression regulation > plastidial mRNA processing factor (PPR10) (3); RNA processing > organelle machinery > post-transcriptional gene expression regulation > plastidial transcript stability factor (HCF152) (2); RNA processing > organelle machinery > post-transcriptional gene expression regulation > plastidial transcript stability factor (HCF107) (2); RNA processing > organelle machinery > post-transcriptional gene expression regulation > plastidial RNA processing factor (PPR287) (2); RNA processing > organelle machinery > post-transcriptional gene expression regulation > plastidial rRNA processing factor (SOT1) (2)

RNA processing > organelle machinery > post-transcriptional gene expression regulation > plastidial mRNA chaperone (RLSB/BSF) (2):
- Dexi3A01G0017910
- Dexi3B01G0018320

RNA processing > organelle machinery > post-transcriptional gene expression regulation > plastidial mRNA processing factor (SOT5) (2):
- Dexi5A01G0023030
- Dexi5B01G0023300

RNA processing > organelle machinery > post-transcriptional gene expression regulation > plastidial mRNA processing factor (CRP1) (2):
- Dexi2A01G0029460
- Dexi2B01G0028320

RNA processing > organelle machinery > post-transcriptional gene expression regulation > plastidial mRNA processing factor (PPR10) (3):
- Dexi2A01G0031920
- Dexi2B01G0030760
- Dexi4A01G0019590

RNA processing > organelle machinery > post-transcriptional gene expression regulation > plastidial transcript stability factor (HCF152) (2):
- Dexi5B01G0024340
- Dexi5A01G0024090

RNA processing > organelle machinery > post-transcriptional gene expression regulation > plastidial transcript stability factor (HCF107) (2):
Dexi9A01G0037730, Dexi9B01G0036660

RNA processing > organelle machinery > post-transcriptional gene expression regulation > plastidial RNA processing factor (PPR287) (2):
Dexi6A01G0006540, Dexi6B01G0006020

RNA processing > organelle machinery > post-transcriptional gene expression regulation > plastidial rRNA processing factor (SOT1) (2):
Dexi9B01G0000470, Dexi9A01G0000520
